A KEGG organism pathway
Organism: Chlamydia psittaci 6BC (Prokaryotes > Bacteria > Chlamydiota > Chlamydia)
Derived from the reference map by orthology, which does not show that the pathway is active here.
Only part of this genome's gene assignments is listed here.

Reaction sequence 1 (genes listed for only part of it)
1. UDP-N-acetyl-alpha-D-glucosamine => UDP-3-O-(3-hydroxytetradecanoyl)-N-acetylglucosamine. (3R)-3-Hydroxytetradecanoyl-[acyl-carrier protein] + UDP-N-acetyl-alpha-D-glucosamine <=> Acyl-carrier protein + UDP-3-O-(3-hydroxytetradecanoyl)-N-acetylglucosamine (R04567, EC 2.3.1.129). Catalysed by UDP-N-acetylglucosamine acyltransferase: lpxA (CPSIT_0102).
2. UDP-3-O-(3-hydroxytetradecanoyl)-N-acetylglucosamine => UDP-3-O-(3-hydroxytetradecanoyl)-D-glucosamine. UDP-3-O-(3-hydroxytetradecanoyl)-N-acetylglucosamine + H2O <=> UDP-3-O-(3-hydroxytetradecanoyl)-D-glucosamine + Acetate (R04587, EC 3.5.1.108). Catalysed by UDP-3-O-[3-hydroxymyristoyl] N-acetylglucosamine deacetylase: lpxC (CPSIT_0100).
3. UDP-3-O-(3-hydroxytetradecanoyl)-D-glucosamine => UDP-2,3-bis(3-hydroxytetradecanoyl)glucosamine. UDP-3-O-(3-hydroxytetradecanoyl)-D-glucosamine + (3R)-3-Hydroxytetradecanoyl-[acyl-carrier protein] <=> UDP-2,3-bis(3-hydroxytetradecanoyl)glucosamine + Acyl-carrier protein (R04550, EC 2.3.1.191). Catalysed by UDP-3-O-[3-hydroxymyristoyl] glucosamine N-acyltransferase: lpxD (CPSIT_0521).
4. UDP-2,3-bis(3-hydroxytetradecanoyl)glucosamine => Lipid X. Reaction R04549.
5. UDP-2,3-bis(3-hydroxytetradecanoyl)glucosamine + Lipid X => Lipid A disaccharide. UDP-2,3-bis(3-hydroxytetradecanoyl)glucosamine + Lipid X <=> UDP + Lipid A disaccharide (R04606, EC 2.4.1.182). Catalysed by lipid-A-disaccharide synthase: lpxB (CPSIT_0840).
6. Lipid A disaccharide => 2,3,2'3'-Tetrakis(3-hydroxytetradecanoyl)-D-glucosaminyl-1,6-beta-D-glucosamine 1,4'-bisphosphate. ATP + Lipid A disaccharide <=> ADP + 2,3,2'3'-Tetrakis(3-hydroxytetradecanoyl)-D-glucosaminyl-1,6-beta-D-glucosamine 1,4'-bisphosphate (R04657, EC 2.7.1.130). Catalysed by tetraacyldisaccharide 4'-kinase: lpxK (CPSIT_0242).
7. 2,3,2'3'-Tetrakis(3-hydroxytetradecanoyl)-D-glucosaminyl-1,6-beta-D-glucosamine 1,4'-bisphosphate => 3-Deoxy-D-manno-octulosonyl-lipid IV(A). 2,3,2'3'-Tetrakis(3-hydroxytetradecanoyl)-D-glucosaminyl-1,6-beta-D-glucosamine 1,4'-bisphosphate + CMP-3-deoxy-D-manno-octulosonate <=> 3-Deoxy-D-manno-octulosonyl-lipid IV(A) + CMP (R04658, EC 2.4.99.12). Catalysed by 3-deoxy-D-manno-octulosonic-acid transferase: CPSIT_0652.
8. 3-Deoxy-D-manno-octulosonyl-lipid IV(A) => KDO2-lipid IVA. 3-Deoxy-D-manno-octulosonyl-lipid IV(A) + CMP-3-deoxy-D-manno-octulosonate <=> KDO2-lipid IVA + CMP (R05074, EC 2.4.99.13). Catalysed by 3-deoxy-D-manno-octulosonic-acid transferase: CPSIT_0652.
9. KDO2-lipid IVA => Lauroyl-KDO2-lipid IV(A). Dodecanoyl-[acyl-carrier protein] + KDO2-lipid IVA <=> Lauroyl-KDO2-lipid IV(A) + Acyl-carrier protein (R05146, EC 2.3.1.241). Catalysed by Kdo2-lipid IVA lauroyltransferase/acyltransferase: CPSIT_0716.
10. Lauroyl-KDO2-lipid IV(A) => KDO2-lipid A. Reaction R05075.

Further reactions
Octadecanoyl-[acyl-carrier protein] + H. pylori KDO2-lipid IVA <=> Stearoyl-KDO2-lipid IVA + Acyl-carrier protein (R12193, EC 2.3.1.-). Catalysed by Kdo2-lipid IVA lauroyltransferase/acyltransferase: CPSIT_0716.
3-Deoxy-D-manno-octulosonyl-lipid IV(A) + CMP-3-deoxy-D-manno-octulosonate <=> Di[3-deoxy-D-manno-octulosonyl]-lipid IV(A) + CMP (R06285, EC 2.4.99.13). Catalysed by 3-deoxy-D-manno-octulosonic-acid transferase: CPSIT_0652.

Name of this pathway: Lipopolysaccharide biosynthesis - Chlamydia psittaci 6BC
KEGG pathway chp00540
Class: Metabolism > Glycan biosynthesis and metabolism

Lipopolysaccharide (LPS) is the major component of the outer membrane of Gram-negative bacteria consisting of three domains: a hydrophobic anchor called lipid A, a non-repeating core oligosaccharide (OS) and a repetitive glycan polymer called O-antigen or O-polysaccharide (O-PS). The enzymes for the biosynthesis of lipid A are well conserved among Gram-negative bacterial species. The core OS connecting lipid A with O-antigen is divided into inner and outer parts. Five core types, K-12 and R1-R4, are identified in Escherichia coli, with the common inner part composed of Kdo (ketodeoxyoctulosonic acid) and Hep (heptose) residues and the outer part made of various sugar residues. O-antigen is the most variable part used for serotyping of pathogenic Escherichia coli, where about 170 types are known. All three domains are involved in toxicity, pathogenicity, antimicrobial resistance and other activities.
